L-cysteine biosynthesis in Micromonospora acroterricola

Class: Amino-acid biosynthesis. Proteins placed by automatic annotation (unreviewed entries).

Sub-pathway: L-cysteine from L-homocysteine and L-serine
Step 1 of 2: cystathionine beta-synthase (EC 4.2.1.22). Genes: DKT68_27455 (A0A317CRP6)
  L-homocysteine + L-serine = L,L-cystathionine + H2O [RHEA:10112]
